Pathway: Virion - Human immunodeficiency virus - Odocoileus virginianus (white-tailed deer)
KEGG pathway ovr03260
Organism: Odocoileus virginianus (white-tailed deer) (Eukaryotes > Animals > Mammals > Artiodactyla)
Projected from a reference pathway through KEGG orthologs, so not all of it need apply to this organism.
Class: Genetic Information Processing > Information processing in viruses

Genes:
* 110152398: C-C chemokine receptor type 5 [K04180]
* CXCR4 (110132695): (RefSeq) C-X-C chemokine receptor type 4 [K04189]
* CD4 (110128124): (RefSeq) T-cell surface glycoprotein CD4 isoform X1 [K06454]
* 110140442: CD209 antigen-like protein C [K06563]
